A KEGG organism pathway
Organism: Haloterrigena salifodinae (Prokaryotes > Archaea > Methanobacteriota > Haloterrigena)
Projected from a reference pathway through KEGG orthologs, so not all of it need apply to this organism.

Reactions:
  3-Oxopropanoate => Acetyl-CoA. 3-Oxopropanoate + CoA + NAD+ <=> Acetyl-CoA + CO2 + NADH + H+ (R00705, EC 1.2.1.18, 1.2.1.27). Catalysed by malonate-semialdehyde dehydrogenase (acetylating) / methylmalonate-semialdehyde dehydrogenase: JMJ58_23040.
  3-Oxopropanoate => Acetyl-CoA. 3-Oxopropanoate + CoA + NADP+ <=> Acetyl-CoA + CO2 + NADPH + H+ (R00706, EC 1.2.1.18). Catalysed by malonate-semialdehyde dehydrogenase (acetylating) / methylmalonate-semialdehyde dehydrogenase: JMJ58_23040.
  beta-Alanine <=> 3-Oxopropanoate. beta-Alanine + 2-Oxoglutarate <=> 3-Oxopropanoate + L-Glutamate (R00908, EC 2.6.1.19). Catalysed by 4-aminobutyrate aminotransferase: JMJ58_00130, JMJ58_03390, JMJ58_13760, JMJ58_21445.
  beta-Alanine => D-4'-Phosphopantothenate. ATP + (R)-4-Phosphopantoate + beta-Alanine <=> AMP + Diphosphate + D-4'-Phosphopantothenate (R09379, EC 6.3.2.36). Catalysed by 4-phosphopantoate---beta-alanine ligase: JMJ58_15470.
  L-Aspartate => beta-Alanine. L-Aspartate <=> beta-Alanine + CO2 (R00489, EC 4.1.1.11). Catalysed by tyrosine decarboxylase / aspartate 1-decarboxylase: mfnA (JMJ58_04880).
  3-Aminopropanal => beta-Alanine. 3-Aminopropanal + NAD+ + H2O <=> beta-Alanine + NADH + H+ (R00904, EC 1.2.1.3). Catalysed by aldehyde dehydrogenase (NAD+): JMJ58_02655, JMJ58_06495, JMJ58_06645, JMJ58_07395, JMJ58_12745, JMJ58_21465, JMJ58_23910.
  4-Aminobutyraldehyde => 4-Aminobutanoate. 4-Aminobutyraldehyde + NAD+ + H2O <=> 4-Aminobutanoate + NADH + H+ (R02549, EC 1.2.1.3). Catalysed by aldehyde dehydrogenase (NAD+): JMJ58_02655, JMJ58_06495, JMJ58_06645, JMJ58_07395, JMJ58_12745, JMJ58_21465, JMJ58_23910.

Name of this pathway: beta-Alanine metabolism - Haloterrigena salifodinae
KEGG pathway hsal00410
Class: Metabolism > Metabolism of other amino acids
